Organism: Phaseolus vulgaris. Proteins placed by automatic annotation (unreviewed entries).

Sub-pathway: betaine aldehyde from choline (monooxygenase route)
Step 1 of 1: choline monooxygenase (EC 1.14.15.7). Genes: PHAVU_003G1401001g (V7C991)
  choline + 2 reduced [2Fe-2S]-[ferredoxin] + O2 + 2 H(+) = betaine aldehyde hydrate + 2 oxidized [2Fe-2S]-[ferredoxin] + H2O [RHEA:17769]

Pathway: betaine biosynthesis via choline pathway (amine and polyamine biosynthesis) in Phaseolus vulgaris.
